A KEGG organism pathway
Organism: Anaerococcus obesiensis (Prokaryotes > Bacteria > other Bacillota > Anaerococcus)
Derived from the reference map by orthology, which does not show that the pathway is active here.

Reactions:
  2-Methoxy-6-all-trans-polyprenyl-1,4-benzoquinol => 5-Methoxy-2-methyl-3-(all-trans-polyprenyl)benzene-1,4-diol. S-Adenosyl-L-methionine + 2-Methoxy-6-all-trans-polyprenyl-1,4-benzoquinol <=> S-Adenosyl-L-homocysteine + 5-Methoxy-2-methyl-3-(all-trans-polyprenyl)benzene-1,4-diol (R09737, EC 2.1.1.201). Catalysed by demethylmenaquinone methyltransferase / 2-methoxy-6-polyprenyl-1,4-benzoquinol methylase: I6H46_02040.
  1,4-Dihydroxy-2-naphthoate + all-trans-Polyprenyl diphosphate => Demethylmenaquinol. all-trans-Polyprenyl diphosphate + 1,4-Dihydroxy-2-naphthoate <=> Demethylmenaquinol + Diphosphate + CO2 (R10757, EC 2.5.1.74). Catalysed by 1,4-dihydroxy-2-naphthoate polyprenyltransferase: I6H46_02045.
  Demethylmenaquinol => Menaquinol. Demethylmenaquinol + S-Adenosyl-L-methionine <=> Menaquinol + S-Adenosyl-L-homocysteine (R09736, EC 2.1.1.163). Catalysed by demethylmenaquinone methyltransferase / 2-methoxy-6-polyprenyl-1,4-benzoquinol methylase: I6H46_02040.
  2-Polyprenyl-6-methoxy-1,4-benzoquinone + S-Adenosyl-L-methionine <=> 2-Polyprenyl-3-methyl-6-methoxy-1,4-benzoquinone + S-Adenosyl-L-homocysteine (R08774). Catalysed by demethylmenaquinone methyltransferase / 2-methoxy-6-polyprenyl-1,4-benzoquinol methylase: I6H46_02040.

The pathway described above: Ubiquinone and other terpenoid-quinone biosynthesis - Anaerococcus obesiensis
KEGG pathway aob00130
Class: Metabolism > Metabolism of cofactors and vitamins

Ubiquinone (UQ), also called coenzyme Q, and plastoquinone (PQ) are electron carriers in oxidative phosphorylation and photosynthesis, respectively. The quinoid nucleus of ubiquinone is derived from the shikimate pathway; 4-hydroxybenzoate is directly formed from chorismate in bacteria, while it can be formed from either chorismate or tyrosine in yeast. The following biosynthesis of terpenoid moiety involves reactions of prenylation, decarboxylation, and three hydroxylations alternating with three methylations. The order of these reactions are somewhat different between bacteria and yeast. Phylloquinone (vitamin K1), menaquinone (vitamin K2), and tocopherol (vitamin E) are fat-soluble vitamins. Phylloquinone is a compound present in all photosynthetic plants serving as a cofactor for photosystem I-mediated electron transport. Menaquinone is an obligatory component of the electron-transfer pathway in bacteria.
